Organism: Mycobacterium engbaekii. Proteins placed by automatic annotation (unreviewed entries).

Member: dTDP-4-dehydrorhamnose 3,5-epimerase (EC 5.1.3.13). Genes: AWC02_17930 (A0A1X1T9W0)
  dTDP-4-dehydro-6-deoxy-alpha-D-glucose = dTDP-4-dehydro-beta-L-rhamnose [RHEA:16969]
Other members. Genes: AWC02_07035 (A0A1X1TXN8)

Pathway: dTDP-L-rhamnose biosynthesis (carbohydrate biosynthesis) in Mycobacterium engbaekii.
